Tetrahydrofolate interconversion in Acetivibrio thermocellus ATCC 27405

Class: One-carbon metabolism. Proteins placed by automatic annotation (unreviewed entries).

Member: methylenetetrahydrofolate reductase (NADH) (EC 1.5.1.54); methylenetetrahydrofolate reductase [NAD(P)H] (EC 1.5.1.20). Genes: Cthe_0099 (A3DBL1)
  (6S)-5-methyl-5,6,7,8-tetrahydrofolate + NAD(+) = (6R)-5,10-methylene-5,6,7,8-tetrahydrofolate + NADH + H(+) [RHEA:19821]
Other members. Genes: Cthe_2304 (A3DHS7)
